# D-Amino acid metabolism - Candidatus Thioglobus autotrophicus
KEGG pathway tho00470
Organism: Candidatus Thioglobus autotrophicus (Prokaryotes > Bacteria > other Gammaproteobacteria > Thioglobus)
Derived from the reference map by orthology, which does not show that the pathway is active here.
Class: Metabolism > Metabolism of other amino acids

Reactions:
- D-Ornithine <=> 5-Amino-2-oxopentanoic acid. D-Ornithine + 2-Oxo acid <=> 5-Amino-2-oxopentanoic acid + D-Amino acid (R02459, EC 2.6.1.21). Catalysed by D-alanine transaminase: SP60_00340.
- D-Arginine <=> 5-Guanidino-2-oxopentanoate. D-Arginine + 2-Oxo acid <=> 5-Guanidino-2-oxopentanoate + D-Amino acid (R02924, EC 2.6.1.21). Catalysed by D-alanine transaminase: SP60_00340.
- L-Alanine <=> D-Alanine (R00401, EC 5.1.1.1). Catalysed by alanine racemase: SP60_07040.
- D-Alanine <=> Pyruvate. D-Alanine + 2-Oxoglutarate <=> Pyruvate + D-Glutamate (R01148, EC 2.6.1.21). Catalysed by D-alanine transaminase: SP60_00340.
- D-Alanine => D-Alanyl-D-alanine. ATP + 2 D-Alanine <=> ADP + Orthophosphate + D-Alanyl-D-alanine (R01150, EC 6.3.2.4). Catalysed by D-alanine-D-alanine ligase: SP60_06390.
- D-Alanine <=> Pyruvate. D-Amino acid + Pyruvate <=> 2-Oxo acid + D-Alanine (R01344, EC 2.6.1.21). Catalysed by D-alanine transaminase: SP60_00340.
- D-Glutamate => UDP-N-acetylmuramoyl-L-alanyl-D-glutamate. ATP + UDP-N-acetylmuramoyl-L-alanine + D-Glutamate <=> ADP + Orthophosphate + UDP-N-acetylmuramoyl-L-alanyl-D-glutamate (R02783, EC 6.3.2.9). Catalysed by UDP-N-acetylmuramoylalanine--D-glutamate ligase: SP60_06355.
- D-Phenylalanine => Phenylpyruvate. D-Phenylalanine + H2O + Quinone <=> Phenylpyruvate + Ammonia + Hydroquinone (R01374, EC 1.4.5.1). Catalysed by D-amino-acid dehydrogenase: SP60_04355.
- D-Phenylalanine <=> Phenylpyruvate. D-Phenylalanine + 2-Oxoglutarate <=> Phenylpyruvate + D-Glutamate (R01582, EC 2.6.1.21). Catalysed by D-alanine transaminase: SP60_00340.
- LL-2,6-Diaminoheptanedioate <=> meso-2,6-Diaminoheptanedioate (R02735, EC 5.1.1.7). Catalysed by diaminopimelate epimerase: dapF (SP60_07915).
- meso-2,6-Diaminoheptanedioate => L-Lysine. meso-2,6-Diaminoheptanedioate <=> L-Lysine + CO2 (R00451, EC 4.1.1.20). Catalysed by diaminopimelate decarboxylase: SP60_04700.
- D-Lysine => 6-Amino-2-oxohexanoate. D-Lysine + 2-Oxo acid <=> 6-Amino-2-oxohexanoate + D-Amino acid (R02851, EC 2.6.1.21). Catalysed by D-alanine transaminase: SP60_00340.
